Starch and sucrose metabolism in Zygosaccharomyces rouxii
Subsystem of ecModel_batch (Yeast-Species-GEMs, ec_Zygosaccharomyces_rouxii_GEM), a genome-scale metabolic model of Zygosaccharomyces rouxii. It holds 30 reactions and 21 genes.

reaction | equation | compartment | EC | gene rule | PMID
r_0370: exo-1,3-beta-glucan glucohydrase | (1->3)-beta-D-glucan + H2O => D-glucose | extracellular | 3.2.1.58, 3.2.1.6 | C5E0V4_ZYGRC or C5DSM1_ZYGRC or C5DYL8_ZYGRC | -
r_0463: glucan 1,4-alpha-glucosidase | glycogen + H2O => D-glucose | cytoplasm | 2.4.1.25, 3.2.1.33 | C5DUS3_ZYGRC | -
arm_r_0534: hexokinase (D-glucose:ATP) (arm) | ATP + D-glucose => pmet_r_0534 | cytoplasm | - | C5DS77_ZYGRC or ZYRO0F17864g or C5E4Z1_ZYGRC | -
r_0534No1: hexokinase (D-glucose:ATP) (No1) | 4.9781e-06 prot_C5DS77 + pmet_r_0534 => ADP + D-glucose 6-phosphate + H+ | cytoplasm | - | C5DS77_ZYGRC | -
r_0888: phosphoglucomutase | D-glucose 6-phosphate => D-glucose 1-phosphate | cytoplasm | 5.4.2.2 | C5DZ94_ZYGRC | -
r_0888_REV: phosphoglucomutase (reversible) | D-glucose 1-phosphate => D-glucose 6-phosphate | cytoplasm | 5.4.2.2 | C5DZ94_ZYGRC | -
r_0195No1: alpha,alpha-trehalose-phosphate synthase (UDP-forming) (No1) | D-glucose 6-phosphate + UDP-D-glucose + 1.7637e-06 prot_C5DUI1 + 1.7637e-06 prot_C5E0K5 + 1.7637e-06 prot_C5E0Q5 => alpha,alpha-trehalose 6-phosphate + H+ + UDP | cytoplasm | - | C5DUI1_ZYGRC and C5E0Q5_ZYGRC and C5E0K5_ZYGRC | -
r_1051No1: trehalose-phosphatase (No1) | alpha,alpha-trehalose 6-phosphate + H2O + 1.7637e-06 prot_C5DUI1 + 1.7637e-06 prot_C5E0K5 + 1.7637e-06 prot_C5E0Q5 => phosphate + trehalose | cytoplasm | - | C5DUI1_ZYGRC and C5E0Q5_ZYGRC and C5E0K5_ZYGRC | -
r_0194No1: alpha,alpha-trehalase (No1) | H2O + trehalose + 1.6633e-06 prot_C5DPM4 => 2 D-glucose | cytoplasm | - | ZYRO0A04554g | -
r_0467No1: glucose-6-phosphate isomerase (No1) | D-glucose 6-phosphate + 2.7778e-07 prot_C5DP01 => D-fructose 6-phosphate | cytoplasm | - | C5DP01_ZYGRC | -
r_0467_REVNo1: glucose-6-phosphate isomerase (reversible) (No1) | D-fructose 6-phosphate + 4.2735e-07 prot_C5DP01 => D-glucose 6-phosphate | cytoplasm | - | C5DP01_ZYGRC | -
r_1084No1: UTP-glucose-1-phosphate uridylyltransferase (No1) | D-glucose 1-phosphate + H+ + UTP + 6.9444e-06 prot_C5E4G0 => diphosphate + UDP-D-glucose | cytoplasm | - | ZYRO0E05654g | -
r_0005: 1,3-beta-glucan synthase | UDP-D-glucose [cytoplasm] => (1->3)-beta-D-glucan [cell envelope] + H+ [cytoplasm] + UDP [cytoplasm] | several | 2.4.1.34 | ZYRO0A12518g or C5DVI4_ZYGRC | -
r_1084_REVNo1: UTP-glucose-1-phosphate uridylyltransferase (reversible) (No1) | diphosphate + UDP-D-glucose + 4.3745e-05 prot_C5E4G0 => D-glucose 1-phosphate + H+ + UTP | cytoplasm | - | ZYRO0E05654g | -
r_0534No2: hexokinase (D-glucose:ATP) (No2) | pmet_r_0534 + 4.9781e-06 prot_C5DZ34 => ADP + D-glucose 6-phosphate + H+ | cytoplasm | - | ZYRO0F17864g | -
r_0534No3: hexokinase (D-glucose:ATP) (No3) | 4.9781e-06 prot_C5E4Z1 + pmet_r_0534 => ADP + D-glucose 6-phosphate + H+ | cytoplasm | - | C5E4Z1_ZYGRC | -
r_0464: glucan 1,4-alpha-glucosidase, vacuole | glycogen + H2O => D-glucose | vacuole | 3.2.1.3 | C5DV00_ZYGRC | -
r_1024: sucrose hydrolyzing enxyme | H2O + sucrose => D-fructose + D-glucose | extracellular | 3.2.1.26 | C5DS29_ZYGRC | -
arm_r_0193: alpha,alpha-trehalase (arm) | H2O + trehalose => pmet_r_0193 | vacuole | - | C5DYH6_ZYGRC or ZYRO0A04554g | -
r_0193No1: alpha,alpha-trehalase (No1) | pmet_r_0193 [vacuole] + 1.6633e-06 prot_C5DYH6 [cytoplasm] => 2 D-glucose [vacuole] | several | - | C5DYH6_ZYGRC | -
r_0193No2: alpha,alpha-trehalase (No2) | pmet_r_0193 [vacuole] + 1.6633e-06 prot_C5DPM4 [cytoplasm] => 2 D-glucose [vacuole] | several | - | ZYRO0A04554g | -
r_0511No1: glycogen phosphorylase (No1) | glycogen + phosphate + 5.5006e-06 prot_C5DT74 => D-glucose 1-phosphate | cytoplasm | - | C5DT74_ZYGRC | -
arm_r_0533: hexokinase (D-fructose:ATP) (arm) | ATP + D-fructose => pmet_r_0533 | cytoplasm | - | C5DS77_ZYGRC or C5E4Z1_ZYGRC | -
r_0533No1: hexokinase (D-fructose:ATP) (No1) | pmet_r_0533 + 4.9781e-06 prot_C5DS77 => ADP + D-fructose 6-phosphate + H+ | cytoplasm | - | C5DS77_ZYGRC | -
r_0533No2: hexokinase (D-fructose:ATP) (No2) | pmet_r_0533 + 4.9781e-06 prot_C5E4Z1 => ADP + D-fructose 6-phosphate + H+ | cytoplasm | - | C5E4Z1_ZYGRC | -
arm_r_0535: hexokinase (D-mannose:ATP) (arm) | ATP + D-mannose => pmet_r_0535 | cytoplasm | - | C5DS77_ZYGRC or C5E4Z1_ZYGRC | -
r_0535No1: hexokinase (D-mannose:ATP) (No1) | 4.9781e-06 prot_C5DS77 + pmet_r_0535 => ADP + D-mannose 6-phosphate + H+ | cytoplasm | - | C5DS77_ZYGRC | -
r_0535No2: hexokinase (D-mannose:ATP) (No2) | 4.9781e-06 prot_C5E4Z1 + pmet_r_0535 => ADP + D-mannose 6-phosphate + H+ | cytoplasm | - | C5E4Z1_ZYGRC | -
r_0907: phosphopentomutase | alpha-D-ribose 1-phosphate(2-) => ribose-5-phosphate | cytoplasm | 5.4.2.2, 5.4.2.7 | C5DZ94_ZYGRC or ZYRO0G14212g | -
r_0907_REV: phosphopentomutase (reversible) | ribose-5-phosphate => alpha-D-ribose 1-phosphate(2-) | cytoplasm | 5.4.2.2, 5.4.2.7 | C5DZ94_ZYGRC or ZYRO0G14212g | -